beta-(1,4)-mannan degradation in Ascophyllum nodosum
Subsystem of 16bestgem Ascophyllum nodosum MALE, a genome-scale metabolic model of Ascophyllum nodosum. It holds 3 reactions and 8 genes.

- a β-(1,4)-D-mannan + H2O → 2 a β-(1,4)-mannan oligosaccharide in the cytosol. 1,4-beta-D-mannan mannanohydrolase, encoded by A_nodosum_M_contig123_30_1.
- α-D-mannose 1-phosphate ⇌ D-mannopyranose 6-phosphate in the cytosol. D-Mannose 6-phosphate 1,6-phosphomutase, encoded by (A_nodosum_M_contig75_104_2) or (A_nodosum_M_contig2_195_1).
- D-mannopyranose 6-phosphate ⇌ β-D-fructofuranose 6-phosphate in the cytosol. D-mannose-6-phosphate aldose-ketose-isomerase, encoded by (A_nodosum_M_contig640_11_1) or (A_nodosum_M_contig182_17_9) or (A_nodosum_M_contig407_31_6) or (A_nodosum_M_contig640_5_1) or (A_nodosum_M_contig182_17_9 and A_nodosum_M_contig640_5_1 and A_nodosum_M_contig640_11_1) or (A_nodosum_M_contig183_21_4).